Organism: Halioglobus maricola IMCC14385, genome GCF_009388985.1 (Gammaproteobacteria); 2 of 2 orthologous groups of one pathway present.

- AdhE, Succinate-semialdehyde dehydrogenase (COG1012; EC 1.2.1.16): EY643_RS05335 (WP_152661221.1, 487 aa), EY643_RS05580 (WP_152661266.1, 474 aa), EY643_RS05640 (WP_152661277.1, 467 aa), EY643_RS07765 (WP_152661662.1, 474 aa), EY643_RS11975 (WP_153239461.1, 522 aa), EY643_RS12110 (WP_153239485.1, 480 aa), EY643_RS12545 (WP_240732695.1, 482 aa), EY643_RS12605 (WP_153239573.1, 475 aa), EY643_RS12790 (WP_153239604.1, 492 aa), EY643_RS12910 (WP_153239626.1, 478 aa), EY643_RS14845 (WP_153239962.1, 513 aa), EY643_RS17550 (WP_153240461.1, 553 aa)
- PutA, Proline dehydrogenase (COG0506; EC 1.5.5.2): EY643_RS07085 (WP_152661542.1, 1047 aa)

Pathway or system: Proline degradation.
